Pathway: Teichoic acid biosynthesis - Comamonas antarctica
KEGG pathway aant00552
Organism: Comamonas antarctica (Prokaryotes > Bacteria > Betaproteobacteria > Comamonas)
Genes are placed on KEGG's reference pathway by orthology. The organism may not use every step.
Class: Metabolism > Glycan biosynthesis and metabolism

Reactions
* di-trans,poly-cis-Undecaprenyl diphosphate => di-trans,poly-cis-Undecaprenyl phosphate. di-trans,poly-cis-Undecaprenyl diphosphate + H2O <=> di-trans,poly-cis-Undecaprenyl phosphate + Orthophosphate (R05627, EC 3.6.1.27). Catalysed by undecaprenyl-diphosphatase: HUK68_05655, HUK68_18250.
